Organism: Pseudomonas agarici. Proteins placed by automatic annotation (unreviewed entries).

Member: glycine hydroxymethyltransferase (EC 2.1.2.1). Genes: glyA (AWM79_22530, A0A0X1T767), glyA (AWM79_00445, A0A0X8F4W9)
  (6R)-5,10-methylene-5,6,7,8-tetrahydrofolate + glycine + H2O = (6S)-5,6,7,8-tetrahydrofolate + L-serine [RHEA:15481]
Member: methylenetetrahydrofolate reductase (NADH) (EC 1.5.1.54); methylenetetrahydrofolate reductase [NAD(P)H] (EC 1.5.1.20). Genes: AWM79_01455 (A0A0X1SW57)
  (6S)-5-methyl-5,6,7,8-tetrahydrofolate + NAD(+) = (6R)-5,10-methylene-5,6,7,8-tetrahydrofolate + NADH + H(+) [RHEA:19821]
Member: methylenetetrahydrofolate dehydrogenase (NADP(+)) (EC 1.5.1.5); methenyltetrahydrofolate cyclohydrolase (EC 3.5.4.9). Genes: folD (AWM79_04760, A0A0X1SXR6), folD (AWM79_22105, A0A0X1T6Y8)
  (6R)-5,10-methylene-5,6,7,8-tetrahydrofolate + NADP(+) = (6R)-5,10-methenyltetrahydrofolate + NADPH [RHEA:22812]
  (6R)-5,10-methenyltetrahydrofolate + H2O = (6R)-10-formyltetrahydrofolate + H(+) [RHEA:23700]

Pathway: tetrahydrofolate interconversion (one-carbon metabolism) in Pseudomonas agarici.
